Pathway: Fluorobenzoate degradation - Salipiger abyssi
KEGG pathway paby00364
Organism: Salipiger abyssi (Prokaryotes > Bacteria > Alphaproteobacteria > Salipiger)
Genes are placed on KEGG's reference pathway by orthology. The organism may not use every step.
Class: Metabolism > Xenobiotics biodegradation and metabolism

Reactions:
  2-Bromomaleylacetate => 2-Maleylacetate. 2-Bromomaleylacetate + NADH + H+ <=> 2-Maleylacetate + NAD+ + Bromide (R07781, EC 1.3.1.32). Catalysed by maleylacetate reductase: Ga0080574_TMP993.
  3-Fluorocatechol => 2-Fluoro-cis,cis-muconate. 3-Fluorocatechol + Oxygen <=> 2-Fluoro-cis,cis-muconate (R08114, EC 1.13.11.1). Catalysed by catechol 1,2-dioxygenase: Ga0080574_TMP2954.
  5-Fluoromuconolactone => 2-Maleylacetate. 5-Fluoromuconolactone + H2O <=> 2-Maleylacetate + Hydrofluoric acid (R08120, EC 3.1.1.45). Catalysed by carboxymethylenebutenolidase: Ga0080574_TMP228.
  4-Fluorocatechol => 3-Fluoro-cis,cis-muconate. 4-Fluorocatechol + Oxygen <=> 3-Fluoro-cis,cis-muconate (R08115, EC 1.13.11.1). Catalysed by catechol 1,2-dioxygenase: Ga0080574_TMP2954.
  3-Fluoro-cis,cis-muconate <=> 4-Fluoromuconolactone (R08116, EC 5.5.1.1). Catalysed by muconate cycloisomerase: Ga0080574_TMP2952.
  4-Fluoromuconolactone => 2-Maleylacetate. 4-Fluoromuconolactone + H2O <=> 2-Maleylacetate + Hydrofluoric acid (R08121, EC 3.1.1.45). Catalysed by carboxymethylenebutenolidase: Ga0080574_TMP228.
